Peptidoglycan biosynthesis in Neisseria iguanae

Class: Cell wall biogenesis. Proteins placed by automatic annotation (unreviewed entries).

Member: D-alanine--D-alanine ligase (EC 6.3.2.4). Genes: ddl (C7N83_06575, A0A2P7U079)
  2 D-alanine + ATP = D-alanyl-D-alanine + ADP + phosphate + H(+) [RHEA:11224]
Member: UDP-N-acetylmuramate dehydrogenase (EC 1.3.1.98). Genes: murB (C7N83_12525, A0A2P7TXJ3)
  UDP-N-acetyl-alpha-D-muramate + NADP(+) = UDP-N-acetyl-3-O-(1-carboxyvinyl)-alpha-D-glucosamine + NADPH + H(+) [RHEA:12248]
Member: glutamate racemase (EC 5.1.1.3). Genes: murI (C7N83_09020, A0A2P7TZ34)
  L-glutamate = D-glutamate [RHEA:12813]
Member: UDP-N-acetylmuramoyl-L-alanine--D-glutamate ligase (EC 6.3.2.9). Genes: murD (C7N83_06595, A0A2P7U065)
  UDP-N-acetyl-alpha-D-muramoyl-L-alanine + D-glutamate + ATP = UDP-N-acetyl-alpha-D-muramoyl-L-alanyl-D-glutamate + ADP + phosphate + H(+) [RHEA:16429]
Member: UDP-N-acetylglucosamine 1-carboxyvinyltransferase (EC 2.5.1.7). Genes: murA (C7N83_02905, A0A2P7U1Z5)
  phosphoenolpyruvate + UDP-N-acetyl-alpha-D-glucosamine = UDP-N-acetyl-3-O-(1-carboxyvinyl)-alpha-D-glucosamine + phosphate [RHEA:18681]
Member: UDP-N-acetylmuramate--L-alanine ligase (EC 6.3.2.8). Genes: murC (C7N83_06580, A0A2P7U0A4)
  UDP-N-acetyl-alpha-D-muramate + L-alanine + ATP = UDP-N-acetyl-alpha-D-muramoyl-L-alanine + ADP + phosphate + H(+) [RHEA:23372]
Member: UDP-N-acetylmuramoyl-L-alanyl-D-glutamate--2,6-diaminopimelate ligase (EC 6.3.2.13). Genes: murE (C7N83_06625, A0A2P7U086)
  UDP-N-acetyl-alpha-D-muramoyl-L-alanyl-D-glutamate + meso-2,6-diaminopimelate + ATP = UDP-N-acetyl-alpha-D-muramoyl-L-alanyl-gamma-D-glutamyl-meso-2,6-diaminopimelate + ADP + phosphate + H(+) [RHEA:23676]
Member: peptidoglycan glycosyltransferase (EC 2.4.99.28). Genes: mtgA (C7N83_13035, A0A2P7TX50), ftsW (C7N83_06590, A0A2P7U089), C7N83_03155 (A0A2P7U1X2), mrdB (C7N83_02030, A0A2P7U2C3)
  [GlcNAc-(1->4)-Mur2Ac(oyl-L-Ala-gamma-D-Glu-L-Lys-D-Ala-D-Ala)](n)-di-trans,octa-cis-undecaprenyl diphosphate + beta-D-GlcNAc-(1->4)-Mur2Ac(oyl-L-Ala-gamma-D-Glu-L-Lys-D-Ala-D-Ala)-di-trans,octa-cis-undecaprenyl diphosphate = [GlcNAc-(1->4)-Mur2Ac(oyl-L-Ala-gamma-D-Glu-L-Lys-D-Ala-D-Ala)](n+1)-di-trans,octa-cis-undecaprenyl diphosphate + di-trans,octa-cis-undecaprenyl diphosphate + H(+) [RHEA:23708]
Member: UDP-N-acetylmuramoyl-tripeptide--D-alanyl-D-alanine ligase (EC 6.3.2.10). Genes: murF (C7N83_06610, A0A2P7U0B2)
  D-alanyl-D-alanine + UDP-N-acetyl-alpha-D-muramoyl-L-alanyl-gamma-D-glutamyl-meso-2,6-diaminopimelate + ATP = UDP-N-acetyl-alpha-D-muramoyl-L-alanyl-gamma-D-glutamyl-meso-2,6-diaminopimeloyl-D-alanyl-D-alanine + ADP + phosphate + H(+) [RHEA:28374]
Member: phospho-N-acetylmuramoyl-pentapeptide-transferase (EC 2.7.8.13). Genes: mraY (C7N83_06605, A0A2P7U067)
  UDP-N-acetyl-alpha-D-muramoyl-L-alanyl-gamma-D-glutamyl-meso-2,6-diaminopimeloyl-D-alanyl-D-alanine + di-trans,octa-cis-undecaprenyl phosphate = di-trans,octa-cis-undecaprenyl diphospho-N-acetyl-alpha-D-muramoyl-L-alanyl-D-glutamyl-meso-2,6-diaminopimeloyl-D-alanyl-D-alanine + UMP [RHEA:28386]
Member: undecaprenyldiphospho-muramoylpentapeptide beta-N-acetylglucosaminyltransferase (EC 2.4.1.227). Genes: murG (C7N83_06585, A0A2P7U069)
  di-trans,octa-cis-undecaprenyl diphospho-N-acetyl-alpha-D-muramoyl-L-alanyl-D-glutamyl-meso-2,6-diaminopimeloyl-D-alanyl-D-alanine + UDP-N-acetyl-alpha-D-glucosamine = di-trans,octa-cis-undecaprenyl diphospho-[N-acetyl-alpha-D-glucosaminyl-(1->4)]-N-acetyl-alpha-D-muramoyl-L-alanyl-D-glutamyl-meso-2,6-diaminopimeloyl-D-alanyl-D-alanine + UDP + H(+) [RHEA:31227]
Other members. Genes: C7N83_12485 (A0A2P7TXD7), mviN (C7N83_09620, A0A2P7TYS6), penA (C7N83_06630, A0A2P7U0B4), C7N83_01770 (A0A2P7U2J5)
